volatile esters biosynthesis (during fruit ripening)

Organism: Zea mays CML69
Source: MaizeGDB_E2P2_CML69 E2P2 pathway table (computationally predicted pathway/genome database)

Reaction steps:
1. butan-1-ol + acetyl-CoA => butyl acetate + coenzyme A (EC 2.3.1.84; RXN-12362)
   enzyme: alcohol O-acetyltransferase, encoded by Zm00020ab026170, Zm00020ab071990, Zm00020ab275140, Zm00020ab382760, Zm00020ab410900, Zm00020ab410910, Zm00020ab437820
2. benzyl alcohol + benzoyl-CoA => benzyl benzoate + coenzyme A (EC 2.3.1.196; RXN-6724)
   enzyme: benzyl alcohol O-benzoyltransferase, encoded by Zm00020ab025720, Zm00020ab026160, Zm00020ab026200, Zm00020ab044940, Zm00020ab089370, Zm00020ab113680, Zm00020ab168530, Zm00020ab178160, Zm00020ab230290, Zm00020ab385310, Zm00020ab392590, Zm00020ab392610
3. benzoyl-CoA + butan-1-ol => butyl benzoate + coenzyme A (EC 2.3.1.84; RXN-18667)
   no enzyme is linked to this step in the database
4. propanoyl-CoA + butan-1-ol => butyl propanoate + coenzyme A (EC 2.3.1.84; RXN-18668)
   no enzyme is linked to this step in the database
5. acetyl-CoA + propan-1-ol => propyl acetate + coenzyme A (EC 2.3.1.84; RXN-18669)
   no enzyme is linked to this step in the database
6. propanoyl-CoA + ethanol => ethyl propanoate + coenzyme A (EC 2.3.1.84; RXN-18670)
   no enzyme is linked to this step in the database
7. benzoyl-CoA + propan-1-ol => propyl benzoate + coenzyme A (EC 2.3.1.84; RXN-18671)
   no enzyme is linked to this step in the database

Genes (19): Zm00020ab026170, Zm00020ab071990, Zm00020ab275140, Zm00020ab382760, Zm00020ab410900, Zm00020ab410910, Zm00020ab437820, Zm00020ab025720, Zm00020ab026160, Zm00020ab026200, Zm00020ab044940, Zm00020ab089370, Zm00020ab113680, Zm00020ab168530, Zm00020ab178160, Zm00020ab230290, Zm00020ab385310, Zm00020ab392590, Zm00020ab392610

Identifier: PWY-6801
Synonyms: ethylene-stimulated fruit ester biosynthesis
Pathway class: Metabolic Clusters; Phenylpropanoid Derivative Biosynthesis
Expected taxonomic range: Viridiplantae
Expected taxonomic range: Viridiplantae
References: PMID 21450321, 9177311, 20189207

Summary (from the reference record of this pathway):
The plant hormone ethylene plays an important role in the fruit ripening stages of climacteric fruits. It triggers the formation of complex sets of flavor and aroma volatiles at specific stages of fruit ripening [PMID 9177311]. In kiwi fruits, volatile esters are formed by the action of acyltransferases belonging to BAHD (benzyl alcohol-acetyl-, anthocyanin-O-hydroxy-cinnamoyl-, anthranilate-N-hydroxycinnamoyl/benzoyl-, deacetyl-vindoline) superfamily. The BAHD proteins use Coenzyme A (CoA)-thioesters as acyl donors, and one sub group of alcohol acyltransferases produce volatile esters that are associated with fruity aroma. The alcohol acylation of ripening specific acyltransferases was molecularly analyzed [PMID 21450321]. The fruit ester profiles of the kiwifruit cultivars reach peak levels at the soft end of their eating firmness stage [PMID 9177311]. Methylsulfanyl alkanoate and benzoate esters are part of the volatile profiles of kiwifruit [PMID 20189207]. ethanol is the major alcohol detected in kiwi cultivars and nearly 50% of volatile esters are ethyl esters. About this pathway The changes of volatile profiles in response to ethylene is well researched, and the above pathway documents the volatile ester formation during specific fruit ripening stages. The substrate preferences of the alcohol acyltransferase (AAT) was analyzed and found to be variable in the AAT transcripts of kiwifruit. AT16 possessed benzoyl-CoA:alcohol O-acyltransferase activity and AT9 has an acetyl-CoA:alcohol O-acyltransferase activity. Although ethanol is the main alcohol in ripe kiwifruit, AT16 and AT9 were more reactive with n-butanol as compared to ethanol [PMID 21450321].
